Coenzyme A biosynthesis in Thermus oshimai JL-2

Class: Cofactor biosynthesis. Proteins placed by automatic annotation (unreviewed entries).

Sub-pathway: CoA from (R)-pantothenate
Step 1 of 5: pantothenate kinase (EC 2.7.1.33). Genes: coaX (Theos_0447, K7R3M8)
  (R)-pantothenate + ATP = (R)-4'-phosphopantothenate + ADP + H(+) [RHEA:16373]
Step 3 of 5: phosphopantothenoylcysteine decarboxylase (EC 4.1.1.36); phosphopantothenate--cysteine ligase (CTP) (EC 6.3.2.5). Genes: coaBC (Theos_0641, K7QWA8)
  N-[(R)-4-phosphopantothenoyl]-L-cysteine + H(+) = (R)-4'-phosphopantetheine + CO2 [RHEA:16793]
  (R)-4'-phosphopantothenate + L-cysteine + CTP = N-[(R)-4-phosphopantothenoyl]-L-cysteine + CMP + diphosphate + H(+) [RHEA:19397]
Step 4 of 5: pantetheine-phosphate adenylyltransferase (EC 2.7.7.3). Genes: coaD (Theos_0941, K7QUL4)
  (R)-4'-phosphopantetheine + ATP + H(+) = 3'-dephospho-CoA + diphosphate [RHEA:19801]
Step 5 of 5: dephospho-CoA kinase (EC 2.7.1.24). Genes: coaE (Theos_0927, K7QWM9)
  3'-dephospho-CoA + ATP = ADP + CoA + H(+) [RHEA:18245]
